7,8-dihydroneopterin triphosphate biosynthesis in Vibrio inusitatus NBRC 102082

Class: Cofactor biosynthesis. Proteins placed by automatic annotation (unreviewed entries).

Sub-pathway: 7,8-dihydroneopterin triphosphate from GTP
Step 1 of 1: GTP cyclohydrolase I (EC 3.5.4.16). Genes: folE (VIN01S_38020, A0A4Y3I1B6)
  GTP + H2O = 7,8-dihydroneopterin 3'-triphosphate + formate + H(+) [RHEA:17473]
